5-phospho-alpha-D-ribose 1-diphosphate biosynthesis in Weissella coleopterorum

Class: Metabolic intermediate biosynthesis. Proteins placed by automatic annotation (unreviewed entries).

Sub-pathway: 5-phospho-alpha-D-ribose 1-diphosphate from D-ribose 5-phosphate (route I)
Step 1 of 1: ribose-phosphate diphosphokinase (EC 2.7.6.1). Genes: prs (G7084_02265, A0A6G8AYT0)
  D-ribose 5-phosphate + ATP = 5-phospho-alpha-D-ribose 1-diphosphate + AMP + H(+) [RHEA:15609]

Not placed at a step:
Member: phosphopentomutase (EC 5.4.2.7). Genes: deoB (G7084_07990, A0A6G8B1Z0)
  2-deoxy-alpha-D-ribose 1-phosphate = 2-deoxy-D-ribose 5-phosphate [RHEA:27658]
  alpha-D-ribose 1-phosphate = D-ribose 5-phosphate [RHEA:18793]
